L-phenylalanine degradation in Endocarpon pusillum

Class: Amino-acid degradation. Proteins placed by automatic annotation (unreviewed entries).

Sub-pathway: acetoacetate and fumarate from L-phenylalanine
Step 6 of 6: fumarylacetoacetase (EC 3.7.1.2). Genes: GJ744_011467 (A0A8H7E3G9)
  4-fumarylacetoacetate + H2O = acetoacetate + fumarate + H(+) [RHEA:10244]

Not placed at a step:
Other members. Genes: GJ744_011460 (A0A8H7AGP5), GJ744_011067 (A0A8H7E504)
